Pathway: Oxidative phosphorylation - Alteromonas naphthalenivorans
KEGG pathway alt00190
Organism: Alteromonas naphthalenivorans (Prokaryotes > Bacteria > other Gammaproteobacteria > Alteromonas)
The steps and any description are KEGG's general ones. This genome's genes are matched to them by orthology.
Class: Metabolism > Energy metabolism

[Reactions]
  Succinate + Quinone => Fumarate + Hydroquinone. Quinone + Succinate <=> Hydroquinone + Fumarate (R02164, EC 1.3.5.1). Catalysed by succinate dehydrogenase flavoprotein subunit: sdhA (ambt_07565); succinate dehydrogenase iron-sulfur subunit: ambt_07570; succinate dehydrogenase cytochrome b subunit: ambt_07555; succinate dehydrogenase membrane anchor subunit: ambt_07560.

[Other genes on the map]
  ambt_20395: Respiratory NADH dehydrogenase II [K03885; EC 1.6.5.9]
  ambt_14680: Ubiquinol-cytochrome C reductase iron-sulfur subunit [K00411; EC 7.1.1.8]
  ambt_14675: ubiquinol-cytochrome c reductase, cytochrome B [K00412]
  ambt_14670: cytochrome c1 [K00413]
  ambt_02890: Protoheme IX farnesyltransferase [K02257; EC 2.5.1.141]
  ambt_21705: protoheme IX farnesyltransferase [K02257; EC 2.5.1.141]
  ambt_02895: cytochrome o ubiquinol oxidase protein (ubiquinol oxidase chain D) [K02300]
  ambt_21730: Cytochrome c oxidase subunit III [K02276; EC 7.1.1.9]
  ambt_09285: cytochrome c oxidase, subunit III [K02276; EC 7.1.1.9]
  ambt_21740: cytochrome c oxidase subunit I [K02274; EC 7.1.1.9]
  ambt_09280: cytochrome-c oxidase [K15408; EC 7.1.1.9]
  ambt_09275: cytochrome c oxidase, subunit II [K02275; EC 7.1.1.9]
  ambt_21745: Cytochrome c oxidase subunit II [K02275; EC 7.1.1.9]
  ambt_21735: cytochrome C oxidase assembly protein [K02258]
  ambt_21710: cytochrome oxidase assembly [K02259; EC 1.17.99.9]
  ambt_08230: cbb3-type cytochrome c oxidase subunit I [K00404; EC 7.1.1.9]
  ambt_08235: cbb3-type cytochrome c oxidase subunit II [K00405]
  ambt_08240: cytochrome c oxidase subunit CcoQ [K00407]
  ambt_08245: cytochrome c oxidase, cbb3-type, subunit III [K00406]
  ambt_02900: cytochrome o ubiquinol oxidase subunit III [K02299]
  ambt_02905: cytochrome-c oxidase [K02298; EC 7.1.1.3]
  ambt_02910: Ubiquinol oxidase polypeptide II [K02297; EC 7.1.1.3]
  ambt_19205: quinol oxidase subunit I [K00425; EC 7.1.1.7]
  ambt_20185: putative cytochrome d ubiquinol oxidase subunit I [K00425; EC 7.1.1.7]
  ambt_19210: quinol oxidase subunit II [K00426; EC 7.1.1.7]
  ambt_20180: Cytochrome D ubiquinol oxidase subunit I [K00426; EC 7.1.1.7]
  ambt_20175: cyd operon protein YbgTEB3 [K00424; EC 7.1.1.7]
  ambt_07065: F0F1 ATP synthase subunit alpha [K02111; EC 7.1.2.2, 7.2.2.1]
  ambt_22160: F0F1 ATP synthase subunit alpha [K02111; EC 7.1.2.2, 7.2.2.1]
  ambt_07100: F0F1 ATP synthase subunit beta [K02112; EC 7.1.2.2, 7.2.2.1]
  ambt_22150: F0F1 ATP synthase subunit beta [K02112; EC 7.1.2.2, 7.2.2.1]
  ambt_07060: H+-transporting two-sector ATPase, gamma subunit [K02115]
  ambt_22155: F0F1 ATP synthase subunit gamma [K02115]
  ambt_22165: ATP synthase F1, delta subunit [K02113]
  ambt_07095: F0F1 ATP synthase subunit epsilon [K02114]
  ambt_22145: F0F1 ATP synthase subunit epsilon [K02114]
  ambt_07080: F0F1 ATP synthase subunit A [K02108]
  ambt_22180: F0F1 ATP synthase subunit A [K02108]
  ambt_07070: ATP synthase F0, B subunit [K02109]
  ambt_22170: F0F1 ATP synthase subunit B [K02109]
  ambt_07075: F0F1 ATP synthase subunit C [K02110]
  ambt_22175: F0F1 ATP synthase subunit C [K02110]
  ambt_17430: inorganic pyrophosphatase [K01507; EC 3.6.1.1]
  ambt_14375: polyphosphate kinase [K00937; EC 2.7.4.1]

[Modules complete in this genome]
  Cytochrome c oxidase, cbb3-type (M00156)
  Cytochrome bd ubiquinol oxidase (M00153)
  Succinate dehydrogenase, prokaryotes (M00149)
  Cytochrome bc1 complex respiratory unit (M00151)
  Cytochrome c oxidase, prokaryotes (M00155)
  Cytochrome o ubiquinol oxidase (M00417)
  F-type ATPase, prokaryotes and chloroplasts (M00157)
